Organism: Levilactobacillus suantsaiihabitans. Proteins placed by automatic annotation (unreviewed entries).

Sub-pathway: L-seryl-tRNA(Sec) from L-serine and tRNA(Sec)
Step 1 of 1: serine--tRNA ligase (EC 6.1.1.11). Genes: serS (EGT51_04330, A0A4Z0JCR9)
  tRNA(Ser) + L-serine + ATP = L-seryl-tRNA(Ser) + AMP + diphosphate + H(+) [RHEA:12292]
  tRNA(Sec) + L-serine + ATP = L-seryl-tRNA(Sec) + AMP + diphosphate + H(+) [RHEA:42580]

Pathway: selenocysteinyl-tRNA(Sec) biosynthesis (aminoacyl-trna biosynthesis) in Levilactobacillus suantsaiihabitans.
